# DNA damage response > DNA damage sensing and signalling > DNA damage checkpoint activation > ATR-ATRIP DNA damage sensor complex > kinase co-activator component ATRIP

Organism: Zea mays
Source: MapMan bin assignment (PLAZA 5.0)

Genes assigned to this bin (1):
- LOC103654951 (protein dimerizations)

Identifier: 14.1.3.1.2
Parent bin: DNA damage response > DNA damage sensing and signalling > DNA damage checkpoint activation > ATR-ATRIP DNA damage sensor complex
